D-alanine biosynthesis in Pseudomonas aeruginosa UCBPP-PA14

Class: Amino-acid biosynthesis. Proteins placed by automatic annotation (unreviewed entries).

Sub-pathway: D-alanine from L-alanine
Step 1 of 1: alanine racemase (EC 5.1.1.1). Genes: alr (PA14_65110, A0A0H2ZIG8), dadX (PA14_69990, A0A0H2ZJ23)
  L-alanine = D-alanine [RHEA:20249]
